Chromatin organisation > DNA homeostasis > DNA exonuclease (NEN)
Glycine max, MapMan bin assignment (MapMan store resource 533)

Identifier: 12.6.3
Parent bin: Chromatin organisation > DNA homeostasis

Genes assigned to this bin (4):
LOC100805245, LOC100818863, LOC100788659, LOC100791906
